A KEGG organism pathway
Organism: Thermothielavioides terrestris (Eukaryotes > Fungi > Ascomycetes > Sordariomycetes)
The steps and any description are KEGG's general ones. This genome's genes are matched to them by orthology.

Genes
* THITE_133987: hypothetical protein [K03217]
* THITE_2106112: hypothetical protein [K03106; EC 3.6.5.4]
* THITE_2107851: hypothetical protein [K10956]
* THITE_2121054: hypothetical protein [K09481]
* THITE_2108525: hypothetical protein [K07342]
* THITE_2122618: hypothetical protein [K12275]
* THITE_2120107: hypothetical protein [K09540]
* THITE_2091763: hypothetical protein [K09490; EC 5.6.1.10]
* THITE_2109740: hypothetical protein [K09490; EC 5.6.1.10]
* THITE_2116699: hypothetical protein [K03104]
* THITE_2107413: hypothetical protein [K03108]
* THITE_2115184: hypothetical protein [K03107]
* THITE_2109327: hypothetical protein [K03105]
* THITE_2123245: hypothetical protein [K03105]
* THITE_2112916: hypothetical protein [K13431]
* THITE_2119067: hypothetical protein [K12272]
* THITE_2108537: hypothetical protein [K01551; EC 7.3.2.7, 7.3.-.-]
* THITE_2107678: hypothetical protein [K23387]
* THITE_2116055: hypothetical protein [K16365]
* THITE_2124341: hypothetical protein [K22384]
* THITE_2123693: hypothetical protein [K22386]
* THITE_2118900: hypothetical protein [K27164]
* THITE_2122972: hypothetical protein [K27165]
* THITE_2119656: hypothetical protein [K12946; EC 3.4.-.-]
* THITE_2114595: hypothetical protein [K13280; EC 3.4.21.89]
* THITE_2107377: hypothetical protein [K09647; EC 3.4.21.-]
* THITE_2115537: hypothetical protein [K09648; EC 3.4.21.-]

The pathway described above: Protein export - Thermothielavioides terrestris
KEGG pathway ttt03060
Class: Genetic Information Processing > Folding, sorting and degradation
